RNA processing > RNA modification > N6-threonylcarbamoylation > threonylcarbamoyl-AMP synthase (SUA5)
Cenchrus purpureus, MapMan bin assignment (PLAZA 5.0)

Identifier: 16.5.2.1
Parent bin: RNA processing > RNA modification > N6-threonylcarbamoylation

Genes assigned to this bin (5):
GWHGAORA012119, GWHGAORA026635, GWHGAORA037082, GWHGAORA037114, GWHGAORA054962
